A KEGG organism pathway
Organism: Macrococcus equipercicus (Prokaryotes > Bacteria > Bacilli > Macrococcus)
Genes are placed on KEGG's reference pathway by orthology. The organism may not use every step.
Only part of this genome's gene assignments is listed here.

[Reaction sequence 1]
1. 2-Oxoglutarate + Enzyme N6-(lipoyl)lysine => [Dihydrolipoyllysine-residue succinyltransferase] S-succinyldihydrolipoyllysine. 2-Oxoglutarate + Thiamin diphosphate <=> 3-Carboxy-1-hydroxypropyl-ThPP + CO2 (R00621, EC 1.2.4.2). Catalysed by 2-oxoglutarate dehydrogenase E1 component: KFV11_05895. Then: 3-Carboxy-1-hydroxypropyl-ThPP + Enzyme N6-(lipoyl)lysine <=> [Dihydrolipoyllysine-residue succinyltransferase] S-succinyldihydrolipoyllysine + Thiamin diphosphate (R03316, EC 1.2.4.2). Catalysed by 2-oxoglutarate dehydrogenase E1 component: KFV11_05895. Alternatively: 2-Oxoglutarate + Enzyme N6-(lipoyl)lysine <=> [Dihydrolipoyllysine-residue succinyltransferase] S-succinyldihydrolipoyllysine + CO2 (R01700, EC 1.2.4.2). Catalysed by 2-oxoglutarate dehydrogenase E1 component: KFV11_05895.
2. [Dihydrolipoyllysine-residue succinyltransferase] S-succinyldihydrolipoyllysine <=> Succinyl-CoA + Enzyme N6-(dihydrolipoyl)lysine. Succinyl-CoA + Enzyme N6-(dihydrolipoyl)lysine <=> CoA + [Dihydrolipoyllysine-residue succinyltransferase] S-succinyldihydrolipoyllysine (R02570, EC 2.3.1.61). Catalysed by 2-oxoglutarate dehydrogenase E2 component (dihydrolipoamide succinyltransferase): odhB (KFV11_05890).
3. Enzyme N6-(dihydrolipoyl)lysine <=> Enzyme N6-(lipoyl)lysine. Enzyme N6-(dihydrolipoyl)lysine + NAD+ <=> Enzyme N6-(lipoyl)lysine + NADH + H+ (R07618, EC 1.8.1.4). Catalysed by dihydrolipoyl dehydrogenase: lpdA (KFV11_04005), lpdA (KFV11_06410).
* Alternative to steps 1-2: 2-Oxoglutarate <=> Succinyl-CoA. 2 Reduced ferredoxin + Succinyl-CoA + CO2 + 2 H+ <=> 2 Oxidized ferredoxin + 2-Oxoglutarate + CoA (R01197, EC 1.2.7.11, 1.2.7.3). Catalysed by 2-oxoglutarate/2-oxoacid ferredoxin oxidoreductase subunit alpha: KFV11_05000; 2-oxoglutarate/2-oxoacid ferredoxin oxidoreductase subunit beta: KFV11_05005.
4. Succinyl-CoA <=> Succinate. ATP + Succinate + CoA <=> ADP + Orthophosphate + Succinyl-CoA (R00405, EC 6.2.1.5). Catalysed by succinyl-CoA synthetase alpha subunit: sucD (KFV11_04725); succinyl-CoA synthetase beta subunit: sucC (KFV11_04720).
5. Succinate <=> Fumarate. Quinone + Succinate <=> Hydroquinone + Fumarate (R02164, EC 1.3.5.1). Catalysed by succinate dehydrogenase flavoprotein subunit: sdhA (KFV11_07390); succinate dehydrogenase iron-sulfur subunit: sdhB (KFV11_07385).
6. Fumarate <=> (S)-Malate. (S)-Malate <=> Fumarate + H2O (R01082, EC 4.2.1.2). Catalysed by fumarate hydratase, class II: fumC (KFV11_08865).
7. (S)-Malate => Oxaloacetate. (S)-Malate + Quinone <=> Oxaloacetate + Hydroquinone (R00361, EC 1.1.5.4). Catalysed by malate dehydrogenase (quinone): KFV11_02360.

[Reaction sequence 2]
1. Oxaloacetate + Acetyl-CoA <=> Citrate. Citrate + CoA <=> Acetyl-CoA + H2O + Oxaloacetate (R00351, EC 2.3.3.1). Catalysed by citrate synthase: KFV11_07675.
2. Citrate <=> Isocitrate. Citrate <=> cis-Aconitate + H2O (R01325, EC 4.2.1.3). Catalysed by aconitate hydratase: acnA (KFV11_05610). Then: Isocitrate <=> cis-Aconitate + H2O (R01900, EC 4.2.1.3). Catalysed by aconitate hydratase: acnA. Alternatively: Citrate <=> Isocitrate (R01324, EC 4.2.1.3). Catalysed by aconitate hydratase: acnA.
3. Isocitrate => 2-Oxoglutarate. Isocitrate + NADP+ <=> Oxalosuccinate + NADPH + H+ (R01899, EC 1.1.1.42). Catalysed by isocitrate dehydrogenase: icd (KFV11_07670). Then: Oxalosuccinate <=> 2-Oxoglutarate + CO2 (R00268, EC 1.1.1.42). Catalysed by isocitrate dehydrogenase: icd. Alternatively: Isocitrate + NADP+ <=> 2-Oxoglutarate + CO2 + NADPH + H+ (R00267, EC 1.1.1.42). Catalysed by isocitrate dehydrogenase: icd.

[Reaction sequence 3]
1. Pyruvate + Thiamin diphosphate => 2-(alpha-Hydroxyethyl)thiamine diphosphate. Pyruvate + Thiamin diphosphate <=> 2-(alpha-Hydroxyethyl)thiamine diphosphate + CO2 (R00014, EC 1.2.4.1). Catalysed by pyruvate dehydrogenase E1 component subunit alpha: pdhA (KFV11_03990); pyruvate dehydrogenase E1 component subunit beta: KFV11_03995.
2. 2-(alpha-Hydroxyethyl)thiamine diphosphate + Enzyme N6-(lipoyl)lysine <=> [Dihydrolipoyllysine-residue acetyltransferase] S-acetyldihydrolipoyllysine + Thiamin diphosphate (R03270, EC 1.2.4.1). Catalysed by pyruvate dehydrogenase E1 component subunit alpha: pdhA; pyruvate dehydrogenase E1 component subunit beta: KFV11_03995.
3. [Dihydrolipoyllysine-residue acetyltransferase] S-acetyldihydrolipoyllysine <=> Acetyl-CoA + Enzyme N6-(dihydrolipoyl)lysine. Acetyl-CoA + Enzyme N6-(dihydrolipoyl)lysine <=> CoA + [Dihydrolipoyllysine-residue acetyltransferase] S-acetyldihydrolipoyllysine (R02569, EC 2.3.1.12). Catalysed by pyruvate dehydrogenase E2 component (dihydrolipoyllysine-residue acetyltransferase): KFV11_04000.
* Alternative to steps 1-3: Pyruvate => Acetyl-CoA. Pyruvate + CoA + NAD+ <=> Acetyl-CoA + CO2 + NADH + H+ (R00209, EC 1.2.1.104). Catalysed by pyruvate dehydrogenase E1 component subunit alpha: pdhA; pyruvate dehydrogenase E1 component subunit beta: KFV11_03995; dihydrolipoyl dehydrogenase: lpdA; pyruvate dehydrogenase E2 component (dihydrolipoyllysine-residue acetyltransferase): KFV11_04000. Alternatively: 2 Reduced ferredoxin + Acetyl-CoA + CO2 + 2 H+ <=> 2 Oxidized ferredoxin + Pyruvate + CoA (R01196, EC 1.2.7.11). Catalysed by 2-oxoglutarate/2-oxoacid ferredoxin oxidoreductase subunit alpha: KFV11_05000; 2-oxoglutarate/2-oxoacid ferredoxin oxidoreductase subunit beta: KFV11_05005.
4. Enzyme N6-(dihydrolipoyl)lysine <=> Enzyme N6-(lipoyl)lysine. Reaction R07618 (lpdA), as in step 3 of reaction sequence 1.

[Further reactions]
* Oxaloacetate => Phosphoenolpyruvate. ATP + Oxaloacetate <=> ADP + Phosphoenolpyruvate + CO2 (R00341, EC 4.1.1.49). Catalysed by phosphoenolpyruvate carboxykinase (ATP): pckA (KFV11_08315).

Name of this pathway: Citrate cycle (TCA cycle) - Macrococcus equipercicus
KEGG pathway mequ00020
Class: Metabolism > Carbohydrate metabolism

[Modules complete in this genome]
* Citrate cycle, first carbon oxidation, oxaloacetate => 2-oxoglutarate (M00010)
* Citrate cycle, second carbon oxidation, 2-oxoglutarate => oxaloacetate (M00011)
* Gluconeogenesis, oxaloacetate => fructose-6P (M00003)
* Pyruvate oxidation, pyruvate => acetyl-CoA (M00307)
